MapMan bin: Photosynthesis > photophosphorylation > photosystem I > PS-I complex > component PsaJ
Species: Capsicum annuum
Database: MapMan bin assignment (PLAZA 5.0)
Identifier: 1.1.4.2.10
Parent bin: Photosynthesis > photophosphorylation > photosystem I > PS-I complex

Genes assigned to this bin (7):
CAN.G1739.9, CAN.G1595.9, CAN.G2018.8, CAN.G35999.1, CAN.G3365.2, CAN.G89.2, CAN.G452.6
